One subsystem of EMBL GEMs Poseidonocella sedimentorum KMM 9023 NRIC 0796 JCM 17311 KCTC 23692, a genome-scale metabolic model of Poseidonocella sedimentorum KMM 9023 NRIC 0796 JCM 17311 KCTC 23692: 5 reactions and 4 genes.
The model file names no subsystems; reactions are grouped by the subsystem or pathway that their identifiers have in BiGG, VMH, KEGG or MetaCyc, so a group may be only a fragment of its pathway.

1. Nicotinate-mononucleotide adenylyltransferase, EC 6.3.5.1
   ATP + Deamino-NAD+ + L-Glutamine + H2O -> AMP + L-Glutamate + H+ + Nicotinamide adenine dinucleotide + Diphosphate  (cytosol)
   Genes: WP_092081765.1

2. Nicotinamide ribonucleotide phosphohydrolase, EC 3.1.3.5
   H2O + NMN -> Phosphate + N Ribosylnicotinamide C11H15N2O5  (cytosol)
   Genes: WP_092077475.1 or WP_092080032.1

3. Purine nucleoside phosphorylase, EC 2.4.2.1
   Phosphate + N Ribosylnicotinamide C11H15N2O5 <-> H+ + Nicotinamide + Alpha-D-Ribose 1-phosphate  (cytosol)
   Genes: WP_092079296.1

4. Nucleotide phosphatase, EC 2.4.2.1
   H+ + Nicotinate + Alpha-D-Ribose 1-phosphate -> Phosphate + Nicotinate D-ribonucleoside  (cytosol)

5. Nicotinate D-ribonucleotide synthase (ATP), EC 2.7.1.173
   ATP + Nicotinate D-ribonucleoside -> ADP + H+ + Nicotinate D-ribonucleotide  (cytosol)
   Genes: WP_092077475.1 or WP_092080032.1

Subsystem: NAD Metabolism